# fructose-1,6-bisphosphatase deficiency pathway

Organism: Sus scrofa
Source: Rat Genome Database Pathway Ontology annotations
Evidence codes: ISO sequence orthology

An autosomal recessive condition resulting from alterations in fructose metabolism due to defects in the enzyme fructose-1,6-bisphosphatase.

Genes annotated directly: ISO from SMPDB (21):
- BPGM (bisphosphoglycerate mutase)
- ENO1 (enolase 1)
- FBP1 (fructose-bisphosphatase 1)
- G6PC1 (glucose-6-phosphatase catalytic subunit 1)
- GALM (galactose mutarotase)
- GAPDH (glyceraldehyde-3-phosphate dehydrogenase)
- GPI (glucose-6-phosphate isomerase)
- HK2 (hexokinase 2)
- LOC146404448 (uncharacterized LOC146404448)
- MDH2 (malate dehydrogenase 2)
- MPC1 (mitochondrial pyruvate carrier 1)
- PANK1 (pantothenate kinase 1)
- PC (pyruvate carboxylase)
- PCK1 (phosphoenolpyruvate carboxykinase 1)
- PGAM1 (phosphoglycerate mutase 1)
- PGAM2 (phosphoglycerate mutase 2)
- PGM1 (phosphoglucomutase 1)
- SLC25A11 (solute carrier family 25 member 11)
- SLC2A2 (solute carrier family 2 member 2)
- SLC37A4 (solute carrier family 37 member 4)
- TPI1 (triosephosphate isomerase 1)

Identifier: PW:0002100
Synonyms: fructose-1,6-diphosphatase deficiency pathway
Parent terms: is a inborn error of fructose metabolism pathway
